Nucleotide excision repair - Collimonas pratensis
KEGG pathway cpra03420
Organism: Collimonas pratensis (Prokaryotes > Bacteria > Betaproteobacteria > Collimonas)
Derived from the reference map by orthology, which does not show that the pathway is active here.
Class: Genetic Information Processing > Replication and repair

Genes
- mfd (CPter91_2328): transcription-repair coupling factor [K03723; EC 5.6.2.4]
- uvrA (CPter91_0552): excinuclease ABC subunit A [K03701]
- uvrB (CPter91_1379): excinuclease ABC subunit B [K03702]
- uvrC (CPter91_1687): excinuclease ABC subunit C [K03703]
- CPter91_0840: uvrD/REP helicase N-terminal domain protein [K03657; EC 5.6.2.4]
- CPter91_3812: uvrD/REP helicase N-terminal domain protein [K03657; EC 5.6.2.4]
- polA (CPter91_0845): DNA polymerase I [K02335; EC 2.7.7.7]
- ligA (CPter91_3737): DNA ligase, NAD-dependent [K01972; EC 6.5.1.2]
- CPter91_1444: DEAD/DEAH box helicase family protein [K10844; EC 5.6.2.3]
